Collecting duct acid secretion - Antechinus flavipes (yellow-footed antechinus)
KEGG pathway afz04966
Organism: Antechinus flavipes (yellow-footed antechinus) (Eukaryotes > Animals > Mammals > other Metatheria)
Projected from a reference pathway through KEGG orthologs, so not all of it need apply to this organism.
Class: Organismal Systems > Excretory system

One of the important roles of the collecting duct segment of the kidney nephron is acid secretion. As daily food intake loads acid into the body, urinary acid excretion is essential, and urine pH can drop as low as 4.5. The alpha-intercalated cell of collecting duct is the main responsible for hydrogen secretion into the urine. The carbon dioxide, which is generated in the cells and enters from the blood, is changed to carbonic acid. This carbonic acid is divided into hydrogen ion and bicarbonate ion. Intracellular CA II catalyses the formation of these ions. The hydrogen ion is secreted into the lumen by the luminal H(+)-ATPase. The bicarbonate ion is transported to the blood side by the anion exchanger type 1. Hydrogen ion in the lumen is trapped by urinary buffers. These include ammonium and phosphate.

## Genes
ATP4A (127556065): H+/K+-exchanging ATPase subunit alpha [K01542; EC 7.2.2.19]
ATP4B (127553498): H+/K+-exchanging ATPase subunit beta [K01543; EC 7.2.2.19]
ATP6V1A (127554074): V-type H+-transporting ATPase subunit A [K02145; EC 7.1.2.2]
127540677: V-type proton ATPase subunit d 1-like [K02146]
ATP6V0D2 (127544253): V-type proton ATPase subunit d 2 [K02146]
127542764: V-type proton ATPase subunit C 2-like [K02148]
127548686: V-type proton ATPase subunit C 2 [K02148]
ATP6V1D (127549651): V-type H+-transporting ATPase subunit D [K02149]
ATP6V1E1 (127538162): V-type H+-transporting ATPase subunit E [K02150]
ATP6V0A2 (127545392): V-type proton ATPase 116 kDa subunit a 2 [K02154]
127546689: V-type proton ATPase 16 kDa proteolipid subunit c-like [K02155]
ATP6V0C (127555652): V-type proton ATPase 16 kDa proteolipid subunit c [K02155]
SLC4A1 (127560340): band 3 anion transport protein [K06573]
SLC12A7 (127543586): solute carrier family 12 (potassium/chloride transporter), member 7 [K13627]
127543703: carbonic anhydrase 2-like isoform X1 [K18245; EC 4.2.1.1]
